# Ribosome - Dyella thailandensis
KEGG pathway dtd03010
Organism: Dyella thailandensis (Prokaryotes > Bacteria > other Gammaproteobacteria > Dyella)
Projected from a reference pathway through KEGG orthologs, so not all of it need apply to this organism.
Only part of this genome's gene assignments is listed here.
Class: Genetic Information Processing > Translation

Genes:
- rplK (ACQVBX_10220): large subunit ribosomal protein L11 [K02867]
- rplN (ACQVBX_10115): large subunit ribosomal protein L14 [K02874]
- rplP (ACQVBX_10130): large subunit ribosomal protein L16 [K02878]
- rpmB (ACQVBX_13555): large subunit ribosomal protein L28 [K02902]
- rpmG (ACQVBX_13560): large subunit ribosomal protein L33 [K02913]
- ykgO (ACQVBX_06500): large subunit ribosomal protein L36 [K02919]
- rpsA (ACQVBX_06475): small subunit ribosomal protein S1 [K02945]
- rpsL (ACQVBX_10190): small subunit ribosomal protein S12 [K02950]
- rpsR (ACQVBX_02295): small subunit ribosomal protein S18 [K02963]
- rpsS (ACQVBX_10145): small subunit ribosomal protein S19 [K02965]
- rpsU (ACQVBX_13310): small subunit ribosomal protein S21 [K02970]
- rpsG (ACQVBX_10185): small subunit ribosomal protein S7 [K02992]
- rpsI (ACQVBX_12605): small subunit ribosomal protein S9 [K02996]
